# Lysine degradation - Rippkaea orientalis PCC 8801
KEGG pathway cyp00310
Organism: Rippkaea orientalis PCC 8801 (Prokaryotes > Bacteria > Cyanobacteriota > Rippkaea)
The steps and any description are KEGG's general ones. This genome's genes are matched to them by orthology.
Class: Metabolism > Amino acid metabolism

Reactions:
* 5-Oxopentanoate <=> Glutarate. 5-Oxopentanoate + NAD+ + H2O <=> Glutarate + NADH + H+ (R02401, EC 1.2.1.20). Catalysed by succinate-semialdehyde dehydrogenase / glutarate-semialdehyde dehydrogenase: PCC8801_4169.
* (S)-2-Hydroxyglutarate => 2-Oxoglutarate. (S)-2-Hydroxyglutarate + Quinone <=> 2-Oxoglutarate + Hydroquinone (R12217, EC 1.1.5.13). Catalysed by (S)-2-hydroxyglutarate dehydrogenase: PCC8801_1914.
* Enzyme N6-(dihydrolipoyl)lysine => Enzyme N6-(lipoyl)lysine. Enzyme N6-(dihydrolipoyl)lysine + NAD+ <=> Enzyme N6-(lipoyl)lysine + NADH + H+ (R07618, EC 1.8.1.4). Catalysed by dihydrolipoyl dehydrogenase: PCC8801_3920.
* 4-Trimethylammoniobutanal => 4-Trimethylammoniobutanoate. 4-Trimethylammoniobutanal + NAD+ + H2O <=> 4-Trimethylammoniobutanoate + NADH + H+ (R03283, EC 1.2.1.3). Catalysed by aldehyde dehydrogenase (NAD+): PCC8801_1527.
